Gut microbiome atlas model msp_1114: Steroid hormone biosynthesis
Organism: Allisonella histaminiformans (metagenomic species pangenome msp_1114)
6 reactions.
The model file names no subsystems; reactions are grouped by the subsystem or pathway that their identifiers have in BiGG, VMH, KEGG or MetaCyc, so a group may be only a fragment of its pathway.

reaction | equation | compartment | EC | gene rule | PMID
rxn03258 | S-Adenosyl-L-methionine + 2-Hydroxyestrone => S-Adenosyl-homocysteine + H+ + 2-Methoxyestrone | cytosol | 2.1.1.6 | - | -
rxn03260 | S-Adenosyl-L-methionine + 2-OH-Estradiol => S-Adenosyl-homocysteine + H+ + 2-Methoxyestradiol-17beta | cytosol | 2.1.1.- | - | -
rxn03301: Cortolone:NAD+ oxidoreductase | NADH + H+ + Urocortisone => NAD + Cortolone | cytosol | 1.1.1.53 | - | -
rxn03304: Cortol:NAD+ oxidoreductase | NADH + H+ + Urocortisol => NAD + Cortol | cytosol | 1.1.1.53 | - | -
rxn03313: 3alpha,20alpha,21-Trihydroxy-5beta-pregnane-11-one:NAD+ | NADH + H+ + 5beta-Pregnane-3alpha,21-diol-11,20-dione => NAD + 3alpha,20alpha,21-Trihydroxy-5beta-pregnane-11-one | cytosol | 1.1.1.53 | - | -
rxn03316: Pregnanediol:NAD+ oxidoreductase | NADH + H+ + 3alpha-Hydroxy-5beta-pregnane-20-one => NAD + Diol | cytosol | 1.1.1.53 | - | -